UDP-N-acetyl-alpha-D-glucosamine biosynthesis in Thiohalocapsa marina

Class: Nucleotide-sugar biosynthesis. Proteins placed by automatic annotation (unreviewed entries).

Sub-pathway: UDP-N-acetyl-alpha-D-glucosamine from N-acetyl-alpha-D-glucosamine 1-phosphate
Step 1 of 1: UDP-N-acetylglucosamine diphosphorylase (EC 2.7.7.23); glucosamine-1-phosphate N-acetyltransferase (EC 2.3.1.157). Genes: glmU (F2Q65_06195, A0A5M8FME9)
  N-acetyl-alpha-D-glucosamine 1-phosphate + UTP + H(+) = UDP-N-acetyl-alpha-D-glucosamine + diphosphate [RHEA:13509]
  alpha-D-glucosamine 1-phosphate + acetyl-CoA = N-acetyl-alpha-D-glucosamine 1-phosphate + CoA + H(+) [RHEA:13725]
